Biotin metabolism - Kitasatospora cathayae
KEGG pathway kch00780
Organism: Kitasatospora cathayae (Prokaryotes > Bacteria > Actinomycetota > Kitasatospora)
Genes are placed on KEGG's reference pathway by orthology. The organism may not use every step.
Only part of this genome's gene assignments is listed here.
Class: Metabolism > Metabolism of cofactors and vitamins

[Reactions]
  3-Ketoglutaryl-[acp] methyl ester => 3-Hydroxyglutaryl-[acp] methyl ester. 3-Ketoglutaryl-[acp] methyl ester + NADPH + H+ <=> 3-Hydroxyglutaryl-[acp] methyl ester + NADP+ (R10116, EC 1.1.1.100). Catalysed by 3-oxoacyl-[acyl-carrier protein] reductase: O1G21_11670, fabG (O1G21_18805).
  3-Ketopimeloyl-[acp] methyl ester => 3-Hydroxypimeloyl-[acp] methyl ester. 3-Ketopimeloyl-[acp] methyl ester + NADPH + H+ <=> 3-Hydroxypimeloyl-[acp] methyl ester + NADP+ (R10120, EC 1.1.1.100). Catalysed by 3-oxoacyl-[acyl-carrier protein] reductase: O1G21_11670, fabG.
  7,8-Diaminononanoate => Dethiobiotin. ATP + 7,8-Diaminononanoate + CO2 <=> ADP + Orthophosphate + Dethiobiotin (R03182, EC 6.3.3.3). Catalysed by dethiobiotin synthetase: bioD (O1G21_34185).
  Dethiobiotin => Biotin. Dethiobiotin + Sulfur donor + 2 S-Adenosyl-L-methionine + 2 e- + 2 H+ <=> Biotin + 2 L-Methionine + 2 5'-Deoxyadenosine (R01078, EC 2.8.1.6). Catalysed by biotin synthase: bioB (O1G21_34195).
  8-Amino-7-(carboxyamino)nonanoate => Dethiobiotin. 8-Amino-7-(carboxyamino)nonanoate + ATP <=> Dethiobiotin + ADP + Orthophosphate (R12934, EC 6.3.3.3). Catalysed by dethiobiotin synthetase: bioD.

[Modules complete in this genome]
  Biotin biosynthesis, pimeloyl-ACP/CoA => biotin (M00123)
